Organism: Malikia spinosa. Proteins placed by automatic annotation (unreviewed entries).

Member: enoyl-[acyl-carrier-protein] reductase (NADH) (EC 1.3.1.9). Genes: C6P61_14885 (A0A2S9KBH2), C6P61_09425 (A0A2S9KEF5)
  a 2,3-saturated acyl-[ACP] + NAD(+) = a (2E)-enoyl-[ACP] + NADH + H(+) [RHEA:10240]
Member: beta-ketoacyl-[acyl-carrier-protein] synthase III (EC 2.3.1.180). Genes: fabH (C6P61_05240, A0A2S9KGZ5)
  malonyl-[ACP] + acetyl-CoA + H(+) = 3-oxobutanoyl-[ACP] + CO2 + CoA [RHEA:12080]
Member: 3-oxoacyl-[acyl-carrier-protein] reductase (EC 1.1.1.100). Genes: fabG (C6P61_05250, A0A2S9KH11), C6P61_00425 (A0A2S9KJQ3)
  a (3R)-hydroxyacyl-[ACP] + NADP(+) = a 3-oxoacyl-[ACP] + NADPH + H(+) [RHEA:17397]
Member: beta-ketoacyl-[acyl-carrier-protein] synthase I (EC 2.3.1.41); beta-ketoacyl-[acyl-carrier-protein] synthase II (EC 2.3.1.179). Genes: fabF (C6P61_05260, A0A2S9KH08)
  a fatty acyl-[ACP] + malonyl-[ACP] + H(+) = a 3-oxoacyl-[ACP] + holo-[ACP] + CO2 [RHEA:22836]
  (9Z)-hexadecenoyl-[ACP] + malonyl-[ACP] + H(+) = 3-oxo-(11Z)-octadecenoyl-[ACP] + holo-[ACP] + CO2 [RHEA:55040]
Other members. Genes: C6P61_04725 (A0A2S9KGP2), acpP (C6P61_05255, A0A2S9KH67)

Pathway: fatty acid biosynthesis (lipid metabolism) in Malikia spinosa.
